Organism: Rhizobium gallicum bv. gallicum R602sp. Proteins placed by automatic annotation (unreviewed entries).

Member: 3-hydroxyacyl-CoA dehydrogenase (EC 1.1.1.35). Genes: fadJ (RGR602_CH00605, A0A0B4WZN4)
  a (3S)-3-hydroxyacyl-CoA + NAD(+) = a 3-oxoacyl-CoA + NADH + H(+) [RHEA:22432]

Pathway: fatty acid beta-oxidation (lipid metabolism) in Rhizobium gallicum bv. gallicum R602sp.
